Organism: Chromobacterium paludis. Proteins placed by automatic annotation (unreviewed entries).

Sub-pathway: L-valine from pyruvate
Step 1 of 4: acetolactate synthase (EC 2.2.1.6). Genes: ilvB (FYK34_15785, A0A5C1DLJ7), ilvN (FYK34_15780, A0A5C1DM60)
  2 pyruvate + H(+) = (2S)-2-acetolactate + CO2 [RHEA:25249]
Step 2 of 4: ketol-acid reductoisomerase (NADP(+)) (EC 1.1.1.86); ketol-acid reductoisomerase [NAD(P)(+)] (EC 1.1.1.383). Genes: ilvC (FYK34_15775, A0A5C1DLC6)
  (2R)-2,3-dihydroxy-3-methylbutanoate + NADP(+) = (2S)-2-acetolactate + NADPH + H(+) [RHEA:22068]
  (2R,3R)-2,3-dihydroxy-3-methylpentanoate + NADP(+) = (S)-2-ethyl-2-hydroxy-3-oxobutanoate + NADPH + H(+) [RHEA:13493]
Step 3 of 4: dihydroxy-acid dehydratase (EC 4.2.1.9). Genes: ilvD (FYK34_01815, A0A5C1DCJ5)
  (2R)-2,3-dihydroxy-3-methylbutanoate = 3-methyl-2-oxobutanoate + H2O [RHEA:24809]
  (2R,3R)-2,3-dihydroxy-3-methylpentanoate = (S)-3-methyl-2-oxopentanoate + H2O [RHEA:27694]
Step 4 of 4: branched-chain-amino-acid transaminase (EC 2.6.1.42). Genes: ilvE (FYK34_08130, A0A5C1DIK5)
  L-isoleucine + 2-oxoglutarate = (S)-3-methyl-2-oxopentanoate + L-glutamate [RHEA:24801]
  L-valine + 2-oxoglutarate = 3-methyl-2-oxobutanoate + L-glutamate [RHEA:24813]
  L-leucine + 2-oxoglutarate = 4-methyl-2-oxopentanoate + L-glutamate [RHEA:18321]

Pathway: L-valine biosynthesis (amino-acid biosynthesis) in Chromobacterium paludis.
